IMP biosynthesis via salvage pathway in Geotoga petraea

Class: Purine metabolism. Proteins placed by automatic annotation (unreviewed entries).

Sub-pathway: IMP from hypoxanthine
Step 1 of 1: hypoxanthine phosphoribosyltransferase (EC 2.4.2.8). Genes: SAMN04488588_0778 (A0A1G6K8K6)
  IMP + diphosphate = hypoxanthine + 5-phospho-alpha-D-ribose 1-diphosphate [RHEA:17973]
  GMP + diphosphate = guanine + 5-phospho-alpha-D-ribose 1-diphosphate [RHEA:25424]
